# Glycolysis / Gluconeogenesis - Stigmatella aurantiaca
KEGG pathway sur00010
Organism: Stigmatella aurantiaca (Prokaryotes > Bacteria > Myxococcota > Stigmatella)
Derived from the reference map by orthology, which does not show that the pathway is active here.
Class: Metabolism > Carbohydrate metabolism

Glycolysis is the process of converting glucose into pyruvate and generating small amounts of ATP (energy) and NADH (reducing power). It is a central pathway that produces important precursor metabolites: six-carbon compounds of glucose-6P and fructose-6P and three-carbon compounds of glycerone-P, glyceraldehyde-3P, glycerate-3P, phosphoenolpyruvate, and pyruvate. Acetyl-CoA, another important precursor metabolite, is produced by oxidative decarboxylation of pyruvate. When the enzyme genes of this pathway are examined in completely sequenced genomes, the reaction steps of three-carbon compounds from glycerone-P to pyruvate form a conserved core module, which is found in almost all organisms and which sometimes contains operon structures in bacterial genomes. Gluconeogenesis is a synthesis pathway of glucose from noncarbohydrate precursors. It is essentially a reversal of glycolysis with minor variations of alternative paths.

[Glycolysis (Embden-Meyerhof pathway), glucose => pyruvate (module M00001, complete in this genome)]
(1) alpha-D-Glucose => alpha-D-Glucose 6-phosphate. ATP + alpha-D-Glucose <=> ADP + alpha-D-Glucose 6-phosphate (R01786, EC 2.7.1.2). Catalysed by glucokinase: glkA (STAUR_0404), glcK (STAUR_7259).
(2) alpha-D-Glucose 6-phosphate <=> D-Fructose 6-phosphate (R13199, EC 5.3.1.9). Catalysed by glucose-6-phosphate isomerase: pgi (STAUR_0949).
(3) D-Fructose 6-phosphate => D-Fructose 1,6-bisphosphate. ATP + D-Fructose 6-phosphate <=> ADP + D-Fructose 1,6-bisphosphate (R00756, EC 2.7.1.11). Catalysed by ATP-dependent phosphofructokinase / diphosphate-dependent phosphofructokinase: pfkA (STAUR_1415), STAUR_5137.
(4) D-Fructose 1,6-bisphosphate <=> Glycerone phosphate + D-Glyceraldehyde 3-phosphate (R01068, EC 4.1.2.13). Catalysed by fructose-bisphosphate aldolase, class I: STAUR_3225, STAUR_4242, STAUR_6100.
(5) Glycerone phosphate <=> D-Glyceraldehyde 3-phosphate. D-Glyceraldehyde 3-phosphate <=> Glycerone phosphate (R01015, EC 5.3.1.1). Catalysed by triosephosphate isomerase (TIM): tpiA (STAUR_5234).
(6) D-Glyceraldehyde 3-phosphate <=> 3-Phospho-D-glyceroyl phosphate. D-Glyceraldehyde 3-phosphate + Orthophosphate + NAD+ <=> 3-Phospho-D-glyceroyl phosphate + NADH + H+ (R01061, EC 1.2.1.12). Catalysed by glyceraldehyde 3-phosphate dehydrogenase (phosphorylating): gapA (STAUR_5236).
(7) 3-Phospho-D-glyceroyl phosphate <=> 3-Phospho-D-glycerate. ATP + 3-Phospho-D-glycerate <=> ADP + 3-Phospho-D-glyceroyl phosphate (R01512, EC 2.7.2.3). Catalysed by phosphoglycerate kinase: pgk (STAUR_5235).
(8) 3-Phospho-D-glycerate <=> 2-Phospho-D-glycerate. 2-Phospho-D-glycerate <=> 3-Phospho-D-glycerate (R01518, EC 5.4.2.12). Catalysed by 2,3-bisphosphoglycerate-independent phosphoglycerate mutase: gpmI (STAUR_1835).
(9) 2-Phospho-D-glycerate <=> Phosphoenolpyruvate. 2-Phospho-D-glycerate <=> Phosphoenolpyruvate + H2O (R00658, EC 4.2.1.11). Catalysed by enolase 1/2/3: eno (STAUR_4807).
(10) Phosphoenolpyruvate => Pyruvate. ATP + Pyruvate <=> ADP + Phosphoenolpyruvate (R00200, EC 2.7.1.40). Catalysed by pyruvate kinase: pyk (STAUR_4035), STAUR_6858.

[Pyruvate oxidation, pyruvate => acetyl-CoA (module M00307, complete in this genome)]
(1) Pyruvate + Thiamin diphosphate => 2-(alpha-Hydroxyethyl)thiamine diphosphate. Pyruvate + Thiamin diphosphate <=> 2-(alpha-Hydroxyethyl)thiamine diphosphate + CO2 (R00014, EC 1.2.4.1). Catalysed by pyruvate dehydrogenase E1 component subunit alpha: pdhA (STAUR_3402), STAUR_4871; pyruvate dehydrogenase E1 component subunit beta: pdhB (STAUR_3403), STAUR_4870.
(2) 2-(alpha-Hydroxyethyl)thiamine diphosphate + Enzyme N6-(lipoyl)lysine <=> [Dihydrolipoyllysine-residue acetyltransferase] S-acetyldihydrolipoyllysine + Thiamin diphosphate (R03270, EC 1.2.4.1). Catalysed by pyruvate dehydrogenase E1 component subunit alpha: pdhA, STAUR_4871; pyruvate dehydrogenase E1 component subunit beta: pdhB, STAUR_4870.
(3) [Dihydrolipoyllysine-residue acetyltransferase] S-acetyldihydrolipoyllysine <=> Acetyl-CoA + Enzyme N6-(dihydrolipoyl)lysine. Acetyl-CoA + Enzyme N6-(dihydrolipoyl)lysine <=> CoA + [Dihydrolipoyllysine-residue acetyltransferase] S-acetyldihydrolipoyllysine (R02569, EC 2.3.1.12). Catalysed by pyruvate dehydrogenase E2 component (dihydrolipoyllysine-residue acetyltransferase): pdhC (STAUR_3404), STAUR_4668.
* Alternative to steps 1-3: Pyruvate => Acetyl-CoA. Pyruvate + CoA + NAD+ <=> Acetyl-CoA + CO2 + NADH + H+ (R00209, EC 1.2.1.104). Catalysed by pyruvate dehydrogenase E1 component subunit alpha: pdhA, STAUR_4871; pyruvate dehydrogenase E1 component subunit beta: pdhB, STAUR_4870; dihydrolipoyl dehydrogenase: lpdA (STAUR_4671); pyruvate dehydrogenase E2 component (dihydrolipoyllysine-residue acetyltransferase): pdhC, STAUR_4668.
(4) Enzyme N6-(dihydrolipoyl)lysine <=> Enzyme N6-(lipoyl)lysine. Enzyme N6-(dihydrolipoyl)lysine + NAD+ <=> Enzyme N6-(lipoyl)lysine + NADH + H+ (R07618, EC 1.8.1.4). Catalysed by dihydrolipoyl dehydrogenase: lpdA.

[Gluconeogenesis, oxaloacetate => fructose-6P (module M00003, partly present)]
(1) Oxaloacetate => Phosphoenolpyruvate. GTP + Oxaloacetate <=> GDP + Phosphoenolpyruvate + CO2 (R00431, EC 4.1.1.32). Catalysed by phosphoenolpyruvate carboxykinase (GTP): pckG (STAUR_1890). Alternatively: ITP + Oxaloacetate <=> IDP + Phosphoenolpyruvate + CO2 (R00726, EC 4.1.1.32). Catalysed by phosphoenolpyruvate carboxykinase (GTP): pckG.
(2) Phosphoenolpyruvate <=> 2-Phospho-D-glycerate. Reaction R00658 (eno), as in step 9 of module M00001.
(3) 2-Phospho-D-glycerate <=> 3-Phospho-D-glycerate. Reaction R01518 (gpmI), as in step 8 of module M00001.
(4) 3-Phospho-D-glycerate <=> 3-Phospho-D-glyceroyl phosphate. Reaction R01512 (pgk), as in step 7 of module M00001.
(5) 3-Phospho-D-glyceroyl phosphate <=> D-Glyceraldehyde 3-phosphate. Reaction R01061 (gapA), as in step 6 of module M00001.
(6) D-Glyceraldehyde 3-phosphate <=> Glycerone phosphate. Reaction R01015 (tpiA), as in step 5 of module M00001.
(7) Glycerone phosphate + D-Glyceraldehyde 3-phosphate <=> D-Fructose 1,6-bisphosphate. Reaction R01068 (STAUR_3225, STAUR_4242, STAUR_6100), as in step 4 of module M00001.
(8) D-Fructose 1,6-bisphosphate => D-Fructose 6-phosphate. Reaction R00762. No gene is listed for this step.

[Further reactions]
* beta-D-Glucose => beta-D-Glucose 6-phosphate. ATP + beta-D-Glucose <=> ADP + beta-D-Glucose 6-phosphate (R01600, EC 2.7.1.2). Catalysed by glucokinase: glkA, glcK.
* alpha-D-Glucose 6-phosphate <=> beta-D-Glucose 6-phosphate (R02739, EC 5.3.1.9). Catalysed by glucose-6-phosphate isomerase: pgi.
* alpha-D-Glucose 6-phosphate <=> beta-D-Fructose 6-phosphate (R02740, EC 5.3.1.9). Catalysed by glucose-6-phosphate isomerase: pgi.
* D-Fructose 6-phosphate <=> D-Fructose 1,6-bisphosphate. Diphosphate + D-Fructose 6-phosphate <=> Orthophosphate + D-Fructose 1,6-bisphosphate (R00764, EC 2.7.1.90). Catalysed by ATP-dependent phosphofructokinase / diphosphate-dependent phosphofructokinase: pfkA, STAUR_5137.
* D-Glyceraldehyde 3-phosphate => 3-Phospho-D-glycerate. D-Glyceraldehyde 3-phosphate + NADP+ + H2O <=> 3-Phospho-D-glycerate + NADPH + H+ (R01058, EC 1.2.1.9). Catalysed by glyceraldehyde-3-phosphate dehydrogenase (NADP+): STAUR_3216.
* Acetate => Acetyl-CoA. ATP + Acetate + CoA <=> AMP + Diphosphate + Acetyl-CoA (R00235, EC 6.2.1.1). Catalysed by acetyl-CoA synthetase: acsA (STAUR_3296), STAUR_7055.
* Acetaldehyde <=> Acetate. Acetaldehyde + NAD+ + H2O <=> Acetate + NADH + H+ (R00710, EC 1.2.1.3). Catalysed by aldehyde dehydrogenase (NAD+): STAUR_7780, STAUR_7781.
* Acetaldehyde <=> Acetate. Acetaldehyde + NADP+ + H2O <=> Acetate + NADPH + H+ (R00711, EC 1.2.1.-). Catalysed by aldehyde dehydrogenase: STAUR_2162.
* (S)-Lactate <=> Pyruvate. (S)-Lactate + NAD+ <=> Pyruvate + NADH + H+ (R00703, EC 1.1.1.27). Catalysed by L-lactate dehydrogenase: ldh (STAUR_5341).
* Ethanol <=> Acetaldehyde. Ethanol + NADP+ <=> Acetaldehyde + NADPH + H+ (R00746, EC 1.1.1.2). Catalysed by alcohol dehydrogenase (NADP+): STAUR_0114, STAUR_2386.
* Ethanol <=> Acetaldehyde. Ethanol + NAD+ <=> Acetaldehyde + NADH + H+ (R00754, EC 1.1.1.1). Catalysed by S-(hydroxymethyl)glutathione dehydrogenase / alcohol dehydrogenase: STAUR_5860; alcohol dehydrogenase, propanol-preferring: STAUR_2126.
* D-Glucose 1-phosphate => alpha-D-Glucose. D-Glucose 1-phosphate + H2O <=> alpha-D-Glucose + Orthophosphate (R00947, EC 3.1.3.10). Catalysed by glucose-1-phosphatase: STAUR_7101.
* D-Glucose 1-phosphate <=> alpha-D-Glucose 6-phosphate (R00959, EC 5.4.2.2). Catalysed by phosphoglucomutase: pgm (STAUR_2916); phosphomannomutase / phosphoglucomutase: algC (STAUR_7260).

[Compounds on the reference map, across all species]
Pyruvate; Acetyl-CoA; D-Glucose; Acetate; Oxaloacetate; Thiamin diphosphate; Phosphoenolpyruvate; Acetaldehyde; D-Fructose 6-phosphate; D-Glucose 1-phosphate; Glycerone phosphate; D-Glyceraldehyde 3-phosphate; (S)-Lactate; 3-Phospho-D-glycerate; beta-D-Glucose; 3-Phospho-D-glyceroyl phosphate; alpha-D-Glucose; D-Fructose 1,6-bisphosphate; Ethanol; 2-Phospho-D-glycerate; alpha-D-Glucose 6-phosphate; 2,3-Bisphospho-D-glycerate; beta-D-Glucose 6-phosphate; Salicin; 2-(alpha-Hydroxyethyl)thiamine diphosphate; Arbutin; Arbutin 6-phosphate; Salicin 6-phosphate; Enzyme N6-(lipoyl)lysine; Enzyme N6-(dihydrolipoyl)lysine; [Dihydrolipoyllysine-residue acetyltransferase] S-acetyldihydrolipoyllysine

[Modules complete in this genome]
* Glycolysis, core module involving three-carbon compounds (M00002)
* Glycolysis (Embden-Meyerhof pathway), glucose => pyruvate (M00001)
* Pyruvate oxidation, pyruvate => acetyl-CoA (M00307)

[Related pathways]
* Citrate cycle (TCA cycle); Pentose phosphate pathway; Starch and sucrose metabolism; Pyruvate metabolism; Propanoate metabolism
